Insulin effects increased synthesis of Xylulose-5-Phosphate

Organism: Mus musculus
Source: Reactome R-MMU-163754; GO: xylulose biosynthetic process (GO:0005999)

Inferred computationally, by protein orthology, from the curated human pathway; names of forms and residue numbers follow that pathway's proteins.

Parent pathway: Integration of energy metabolism

Evidence (PubMed): 3539386, 12110366

Steps, following the curated links (steps without a link are placed after those that make their inputs):

Step 1. TKT dimer transfers two-carbon ketol group onto GA3P
Fru(6)P + GA3P → E4P + XY5P
Location: cytosol
Catalysed by: TKT dimer, transketolase activity (EC 2.2.1.1)
Where:
  Fru(6)P = beta-D-fructofuranose 6-phosphate(2-)
  GA3P = D-glyceraldehyde 3-phosphate(2-)
  E4P = D-erythrose 4-phosphate(2-)
  XY5P = D-xylulose 5-phosphate(2-)
  TKT dimer = complex of 2 TKT, 2 Mg2+, 2 TPP
  TPP = thiamine(1+) diphosphate(3-)
Evidence (PubMed): 9357955
Follows, from another pathway: GPI dimer isomerizes G6P (in Glycolysis); TPI1 dimer isomerizes DHAP to GA3P (in Glycolysis)

Step 2. TALDO1 transforms Fru(6)P and E4P to sedoheptulose 7-phosphate and GA3P
Fru(6)P + E4P → SH7P + GA3P
Location: cytosol
Catalysed by: TALDO1 dimer, transaldolase activity (EC 2.2.1.2)
Where:
  SH7P = sedoheptulose 7-phosphate(2-)
  TALDO1 dimer = complex of 2 TALDO1
Evidence (PubMed): 11283793, 8300619, 10869557
Follows, from another pathway: GPI dimer isomerizes G6P (in Glycolysis)
Next: step 3

Step 3. TKT dimer transfers two-carbon ketol group onto GA3P
SH7P + GA3P → R5P + XY5P
Location: cytosol
Catalysed by: TKT dimer, transketolase activity (EC 2.2.1.1)
Where:
  R5P = D-ribofuranose 5-phosphate(2-)
Evidence (PubMed): 9357955
Follows, from another pathway: TPI1 dimer isomerizes DHAP to GA3P (in Glycolysis)

Members (2): Taldo1, Tkt